A KEGG organism pathway
Organism: Ursus americanus (American black bear) (Eukaryotes > Animals > Mammals > Carnivora)
The steps and any description are KEGG's general ones. This genome's genes are matched to them by orthology.

## Interactions and regulation (reference wiring, genes placed by orthology)
- Cortisol activates NR3C2.
- NR3C2 induces expression of SCNN1A/SCNN1B/SCNN1G, SGK1, KRAS, FXYD4 and ATP1A2 group (ATP1A2, ATP1A1, ATP1A3, ATP1B3, ATP1B2, ATP1B1, ATP1B4, FXYD2, 123783612 [ATP1A]).
- SGK1 activates KCNJ1.
- SGK1 inhibits NEDD4L by phosphorylation.
- NEDD4L ubiquitinates SCNN1A/SCNN1B/SCNN1G.
- KRAS indirectly activates PIK3R2 group (PIK3R2, PIK3R3, PIK3R1, PIK3CD, PIK3CA, PIK3CB).
- PIK3R2 group activates Phosphatidylinositol-3,4,5-trisphosphate.
- Phosphatidylinositol-3,4,5-trisphosphate activates PDPK1.
- PDPK1 activates SGK1 by phosphorylation.
- Aldosterone activates NR3C2.
- SFN binds NEDD4L.
- INS activates INSR.
- INSR activates IRS1.
- IRS1 activates PIK3R2 group.
- IGF1 activates INSR.

## Genes
- HSD11B2 (123803429): corticosteroid 11-beta-dehydrogenase isozyme 2 [K00071; EC 1.1.1.-]
- PIK3CD (123779078): phosphatidylinositol 4,5-bisphosphate 3-kinase catalytic subunit delta isoform isoform X1 [K00922; EC 2.7.1.153]
- PIK3CA (123786407): phosphatidylinositol 4,5-bisphosphate 3-kinase catalytic subunit alpha isoform [K00922; EC 2.7.1.153]
- PIK3CB (123788422): phosphatidylinositol 4,5-bisphosphate 3-kinase catalytic subunit beta isoform isoform X1 [K00922; EC 2.7.1.153]
- FXYD2 (123792608): sodium/potassium-transporting ATPase subunit gamma-like isoform X1 [K01538]
- ATP1A2 (123783365): sodium/potassium-transporting ATPase subunit alpha-2 [K01539; EC 7.2.2.13]
- 123783612: sodium/potassium-transporting ATPase subunit alpha-4 [K01539; EC 7.2.2.13]
- ATP1A1 (123795027): sodium/potassium-transporting ATPase subunit alpha-1 [K01539; EC 7.2.2.13]
- ATP1A3 (123798066): sodium/potassium-transporting ATPase subunit alpha-3 [K01539; EC 7.2.2.13]
- ATP1B3 (123788438): sodium/potassium-transporting ATPase subunit beta-3 [K01540]
- ATP1B2 (123792133): sodium/potassium-transporting ATPase subunit beta-2 isoform X1 [K01540]
- ATP1B1 (123792376): sodium/potassium-transporting ATPase subunit beta-1 [K01540]
- ATP1B4 (123803404): LOW QUALITY PROTEIN: protein ATP1B4 [K01540]
- PIK3R2 (123779926): phosphatidylinositol 3-kinase regulatory subunit beta [K02649]
- PIK3R3 (123793748): phosphatidylinositol 3-kinase regulatory subunit gamma isoform X1 [K02649]
- PIK3R1 (123800228): phosphatidylinositol 3-kinase regulatory subunit alpha isoform X1 [K02649]
- PRKCA (123803224): protein kinase C alpha type isoform X1 [K02677; EC 2.7.11.13]
- MAPK3 (123784602): mitogen-activated protein kinase 3 [K04371; EC 2.7.11.24]
- MAPK1 (123795639): mitogen-activated protein kinase 1 [K04371; EC 2.7.11.24]
- INS (123775502): insulin [K04526]
- INSR (123777569): insulin receptor isoform X1 [K04527; EC 2.7.10.1]
- SCNN1A (123781560): amiloride-sensitive sodium channel subunit alpha [K04824]
- SCNN1B (123778804): amiloride-sensitive sodium channel subunit beta [K04825]
- SCNN1G (123778822): amiloride-sensitive sodium channel subunit gamma [K04827]
- KCNJ1 (123783188): potassium inwardly-rectifying channel subfamily J member 1 [K04995]
- IGF1 (123780774): insulin-like growth factor I isoform X1 [K05459]
- PDPK1 (123783746): 3-phosphoinositide-dependent protein kinase 1 [K06276; EC 2.7.11.1]
- SFN (123782290): 14-3-3 protein sigma [K06644]
- KRAS (123801699): GTPase KRas isoform X1 [K07827]
- NR3C2 (123793227): mineralocorticoid receptor [K08555]
- SGK1 (123797568): serine/threonine-protein kinase Sgk1 isoform X1 [K13302; EC 2.7.11.1]
- NEDD4L (123787421): E3 ubiquitin-protein ligase NEDD4-like isoform X1 [K13305; EC 2.3.2.26]
- NHERF2 (123783759): Na(+)/H(+) exchange regulatory cofactor NHE-RF2 isoform X1 [K13358]
- FXYD4 (123800377): FXYD domain-containing ion transport regulator 4 [K13359]
- IRS1 (123778092): insulin receptor substrate 1 [K16172]
- PRKCB (123778823): protein kinase C beta type isoform X1 [K19662; EC 2.7.11.13]
- PRKCG (123786995): protein kinase C gamma type [K19663; EC 2.7.11.13]

The pathway described above: Aldosterone-regulated sodium reabsorption - Ursus americanus (American black bear)
KEGG pathway uar04960
Class: Organismal Systems > Excretory system
